EMBL GEMs Sporolactobacillus terrae DSM 11697: Inorganic Ion Transport and Metabolism
Organism: Sporolactobacillus terrae DSM 11697
21 reactions and 13 genes.
The model file names no subsystems; reactions are grouped by the subsystem or pathway that their identifiers have in BiGG, VMH, KEGG or MetaCyc, so a group may be only a fragment of its pathway.

1. Calcium / sodium antiporter (1:1)
   Calcium [cytosol] + Sodium [periplasm] <=> Sodium [cytosol] + Calcium [periplasm]

2. Cadmium (+2) transport in via permease (no H+)
   Cadmium [periplasm] => Cadmium [cytosol]
   Genes: WP_010026009.1

3. Chloride transport out via proton antiport (2:1) (periplasm)
   H+ [cytosol] + 2 Chloride [periplasm] => 2 Chloride [cytosol] + H+ [periplasm]

4. Cuprous Oxidase (Cu+1), EC 1.16.3
   4 Cu+ + 4 H+ + O2 => 4 Cu2+ + 2 H2O  (periplasm)
   Genes: WP_028976631.1 or WP_028976638.1

5. Copper transport in via permease (no H+)
   Cu2+ [periplasm] => Cu2+ [cytosol]
   Genes: WP_010026009.1

6. Iron (II) transport via ABC system (periplasm)
   ATP [cytosol] + H2O [cytosol] + Fe2+ [periplasm] => ADP [cytosol] + Fe2+ [cytosol] + H+ [cytosol] + Phosphate [cytosol]
   Genes: WP_028978125.1

7. Iron (+2) transport in via permease (no H+)
   Fe2+ [periplasm] => Fe2+ [cytosol]
   Genes: WP_010026009.1

8. Ferroxidase, EC 1.16.3.1
   4 Fe2+ + 4 H+ + O2 => 4 Fe3+ + 2 H2O  (periplasm)
   Genes: WP_028976631.1 or WP_028976638.1

9. Magnesium (Mg+2) ABC transporter (ubtake, periplasm), EC 3.6.3.2
   ATP [cytosol] + H2O [cytosol] + Magnesium [periplasm] => ADP [cytosol] + H+ [cytosol] + Magnesium [cytosol] + Phosphate [cytosol]
   Genes: WP_028976212.1

10. Manganese transport in via permease (no H+)
   Mn2+ [periplasm] => Mn2+ [cytosol]
   Genes: WP_010026009.1

11. Molybdate transport via ABC system (periplasm), EC 3.6.3.29
   ATP [cytosol] + H2O [cytosol] + Molybdate [periplasm] => ADP [cytosol] + H+ [cytosol] + Molybdate [cytosol] + Phosphate [cytosol]
   Genes: WP_028975877.1 and WP_028975878.1 and WP_028975879.1 and WP_028975880.1

12. Sodium transport out via proton antiport (cytoplasm to periplasm)
   Sodium [cytosol] + H+ [periplasm] => H+ [cytosol] + Sodium [periplasm]
   Genes: WP_028977218.1

13. Ammonia reversible transport (periplasm)
   Ammonium [periplasm] <=> Ammonium [cytosol]
   Genes: none (spontaneous)

14. O2 transport via diffusion (periplasm)
   O2 [periplasm] <=> O2 [cytosol]
   Genes: none (spontaneous)

15. Sulfate transport via ABC system (periplasm), EC 3.6.3.25
   ATP [cytosol] + H2O [cytosol] + Sulfate [periplasm] => ADP [cytosol] + H+ [cytosol] + Phosphate [cytosol] + Sulfate [cytosol]
   Genes: (WP_028975877.1 and WP_028975878.1 and WP_028975879.1 and WP_028975880.1) or (WP_028975877.1 and WP_028975878.1 and WP_028975879.1 and WP_028977575.1)

16. Thiosulfate transport via ABC system (periplasm), EC 3.6.3.25
   ATP [cytosol] + H2O [cytosol] + Thiosulfate [periplasm] => ADP [cytosol] + H+ [cytosol] + Phosphate [cytosol] + Thiosulfate [cytosol]
   Genes: (WP_028975877.1 and WP_028975878.1 and WP_028975879.1 and WP_028975880.1) or (WP_028975877.1 and WP_028975878.1 and WP_028975879.1 and WP_028977575.1)

17. Zinc transport in via permease (no H+)
   Zinc [periplasm] => Zinc [cytosol]
   Genes: WP_010026009.1

18. Cobalt (Co+2) ABC transporter (periplasm)
   ATP [cytosol] + Co2+ [cytosol] + H2O [cytosol] => ADP [cytosol] + H+ [cytosol] + Phosphate [cytosol] + Co2+ [periplasm]
   Genes: WP_028976554.1

19. Cobalt transport in via permease (no H+)
   Co2+ [periplasm] => Co2+ [cytosol]
   Genes: WP_010026009.1

20. Potassium transport in via proton symport (periplasm)
   H+ [periplasm] + Potassium [periplasm] => H+ [cytosol] + Potassium [cytosol]
   Genes: WP_028976911.1

21. Potassium transport out via proton antiport (periplasm)
   Potassium [cytosol] + H+ [periplasm] => H+ [cytosol] + Potassium [periplasm]
   Genes: WP_028977218.1

Genes: WP_010026009.1, WP_028976554.1, WP_028976631.1, WP_028976638.1, WP_028978125.1, WP_028976911.1, WP_028977218.1, WP_028976212.1, WP_028975877.1, WP_028975878.1, WP_028975879.1, WP_028975880.1, WP_028977575.1